A KEGG organism pathway
Organism: Novosphingobium humi (Prokaryotes > Bacteria > Alphaproteobacteria > Novosphingobium)
Derived from the reference map by orthology, which does not show that the pathway is active here.
Only part of this genome's gene assignments is listed here.

Reaction sequence 1:
(1) (S)-Malate <=> Pyruvate + CO2. (S)-Malate + NADP+ <=> Pyruvate + CO2 + NADPH + H+ (R00216, EC 1.1.1.40). Catalysed by malate dehydrogenase (oxaloacetate-decarboxylating)(NADP+): PQ457_01540.
(2) Pyruvate => Phosphoenolpyruvate. ATP + Pyruvate + Orthophosphate <=> AMP + Phosphoenolpyruvate + Diphosphate (R00206, EC 2.7.9.1). Catalysed by pyruvate, orthophosphate dikinase: ppdK (PQ457_05575).

Reaction sequence 2 (genes listed for only part of it):
(1) CO2 + D-Ribulose 1,5-bisphosphate => 3-Phospho-D-glycerate. Reaction R00024.
(2) 3-Phospho-D-glycerate => 3-Phospho-D-glyceroyl phosphate. ATP + 3-Phospho-D-glycerate <=> ADP + 3-Phospho-D-glyceroyl phosphate (R01512, EC 2.7.2.3). Catalysed by phosphoglycerate kinase: PQ457_06060.
(3) 3-Phospho-D-glyceroyl phosphate => D-Glyceraldehyde 3-phosphate. D-Glyceraldehyde 3-phosphate + Orthophosphate + NAD+ <=> 3-Phospho-D-glyceroyl phosphate + NADH + H+ (R01061, EC 1.2.1.12). Catalysed by glyceraldehyde 3-phosphate dehydrogenase (phosphorylating): gap (PQ457_06055).
(4) D-Glyceraldehyde 3-phosphate <=> Glycerone phosphate (R01015, EC 5.3.1.1). Catalysed by triosephosphate isomerase (TIM): tpiA (PQ457_04465).
(5) D-Glyceraldehyde 3-phosphate + Glycerone phosphate => D-Fructose 1,6-bisphosphate. D-Fructose 1,6-bisphosphate <=> Glycerone phosphate + D-Glyceraldehyde 3-phosphate (R01068, EC 4.1.2.13). Catalysed by fructose-bisphosphate aldolase, class I: PQ457_06065.
(6) D-Fructose 1,6-bisphosphate => D-Fructose 6-phosphate. D-Fructose 1,6-bisphosphate + H2O <=> D-Fructose 6-phosphate + Orthophosphate (R00762, EC 3.1.3.11). Catalysed by fructose-1,6-bisphosphatase I: PQ457_20025; fructose-1,6-bisphosphatase II / sedoheptulose-1,7-bisphosphatase: glpX (PQ457_01240).
(7) D-Fructose 6-phosphate + D-Glyceraldehyde 3-phosphate <=> D-Erythrose 4-phosphate + D-Xylulose 5-phosphate (R01067, EC 2.2.1.1). Catalysed by transketolase: tkt (PQ457_06050).
(8) D-Erythrose 4-phosphate + Glycerone phosphate => Sedoheptulose 1,7-bisphosphate. Sedoheptulose 1,7-bisphosphate <=> Glycerone phosphate + D-Erythrose 4-phosphate (R01829, EC 4.1.2.13). Catalysed by fructose-bisphosphate aldolase, class I: PQ457_06065.
(9) From the product of step 7: D-Erythrose 4-phosphate + D-Fructose 6-phosphate => Sedoheptulose 7-phosphate + D-Glyceraldehyde 3-phosphate. Sedoheptulose 7-phosphate + D-Glyceraldehyde 3-phosphate <=> D-Erythrose 4-phosphate + D-Fructose 6-phosphate (R08575, EC 2.2.1.2). Catalysed by transaldolase: fsa (PQ457_07340).
(10) From the product of step 8: Sedoheptulose 1,7-bisphosphate => Sedoheptulose 7-phosphate. Sedoheptulose 1,7-bisphosphate + H2O <=> Sedoheptulose 7-phosphate + Orthophosphate (R01845, EC 3.1.3.11, 3.1.3.37). Catalysed by fructose-1,6-bisphosphatase II / sedoheptulose-1,7-bisphosphatase: glpX.
(11) Sedoheptulose 7-phosphate + D-Glyceraldehyde 3-phosphate <=> D-Ribose 5-phosphate + D-Xylulose 5-phosphate (R01641, EC 2.2.1.1). Catalysed by transketolase: tkt.
(12) D-Ribose 5-phosphate <=> D-Ribulose 5-phosphate (R01056, EC 5.3.1.6). Catalysed by ribose 5-phosphate isomerase B: rpiB (PQ457_05385).
(13) From the product of step 11: D-Xylulose 5-phosphate => D-Ribulose 5-phosphate. D-Ribulose 5-phosphate <=> D-Xylulose 5-phosphate (R01529, EC 5.1.3.1). Catalysed by ribulose-phosphate 3-epimerase: rpe (PQ457_00355).
(14) D-Ribulose 5-phosphate => D-Ribulose 1,5-bisphosphate. Reaction R01523.

Further reactions:
  Oxaloacetate => (S)-Malate. (S)-Malate + NAD+ <=> Oxaloacetate + NADH + H+ (R00342, EC 1.1.1.37). Catalysed by malate dehydrogenase: mdh (PQ457_09050).

The pathway described above: Carbon fixation in photosynthetic organisms - Novosphingobium humi
KEGG pathway nhum00710
Class: Metabolism > Energy metabolism

Modules complete in this genome:
  CAM (Crassulacean acid metabolism), light (M00169)
